# Histidine metabolism - Bifidobacterium catenulatum subsp. kashiwanohense JCM 15439 = DSM 21854
KEGG pathway bks00340
Organism: Bifidobacterium catenulatum subsp. kashiwanohense JCM 15439 = DSM 21854 (Prokaryotes > Bacteria > Actinomycetota > Bifidobacterium)
Genes are placed on KEGG's reference pathway by orthology. The organism may not use every step.
Class: Metabolism > Amino acid metabolism

## Histidine biosynthesis, PRPP => histidine (module M00026, partly present)
1) 5-Phospho-alpha-D-ribose 1-diphosphate <=> 1-(5-Phospho-D-ribosyl)-ATP. 1-(5-Phospho-D-ribosyl)-ATP + Diphosphate <=> ATP + 5-Phospho-alpha-D-ribose 1-diphosphate (R01071, EC 2.4.2.17). Catalysed by ATP phosphoribosyltransferase: BBKW_1108.
2) 1-(5-Phospho-D-ribosyl)-ATP => Phosphoribosyl-AMP. 1-(5-Phospho-D-ribosyl)-ATP + H2O <=> Phosphoribosyl-AMP + Diphosphate (R04035, EC 3.6.1.31). Catalysed by phosphoribosyl-ATP pyrophosphohydrolase: BBKW_1109.
3) Phosphoribosyl-AMP => 5-(5-Phospho-D-ribosylaminoformimino)-1-(5-phosphoribosyl)-imidazole-4-carboxamide. Phosphoribosyl-AMP + H2O <=> 5-(5-Phospho-D-ribosylaminoformimino)-1-(5-phosphoribosyl)-imidazole-4-carboxamide (R04037, EC 3.5.4.19). Catalysed by phosphoribosyl-AMP cyclohydrolase: BBKW_1115.
4) 5-(5-Phospho-D-ribosylaminoformimino)-1-(5-phosphoribosyl)-imidazole-4-carboxamide <=> N-(5'-Phospho-D-1'-ribulosylformimino)-5-amino-1-(5''-phospho-D-ribosyl)-4-imidazolecarboxamide (R04640, EC 5.3.1.16). Catalysed by phosphoribosyl isomerase A: BBKW_1434.
5) N-(5'-Phospho-D-1'-ribulosylformimino)-5-amino-1-(5''-phospho-D-ribosyl)-4-imidazolecarboxamide => D-erythro-1-(Imidazol-4-yl)glycerol 3-phosphate. N-(5'-Phospho-D-1'-ribulosylformimino)-5-amino-1-(5''-phospho-D-ribosyl)-4-imidazolecarboxamide + L-Glutamine <=> D-erythro-1-(Imidazol-4-yl)glycerol 3-phosphate + 1-(5'-Phosphoribosyl)-5-amino-4-imidazolecarboxamide + L-Glutamate (R04558, EC 4.3.2.10). Catalysed by imidazole glycerol-phosphate synthase subunit HisF: BBKW_1116; imidazole glycerol-phosphate synthase subunit HisH: BBKW_1435.
6) D-erythro-1-(Imidazol-4-yl)glycerol 3-phosphate => 3-(Imidazol-4-yl)-2-oxopropyl phosphate. D-erythro-1-(Imidazol-4-yl)glycerol 3-phosphate <=> 3-(Imidazol-4-yl)-2-oxopropyl phosphate + H2O (R03457, EC 4.2.1.19). Catalysed by imidazoleglycerol-phosphate dehydratase: BBKW_1437.
7) 3-(Imidazol-4-yl)-2-oxopropyl phosphate <=> L-Histidinol phosphate. L-Histidinol phosphate + 2-Oxoglutarate <=> 3-(Imidazol-4-yl)-2-oxopropyl phosphate + L-Glutamate (R03243, EC 2.6.1.9). Catalysed by histidinol-phosphate aminotransferase: BBKW_1438.
8) L-Histidinol phosphate => L-Histidinol. Reaction R03013. No gene is listed for this step.
9) L-Histidinol => L-Histidinal. L-Histidinol + NAD+ <=> L-Histidinal + NADH + H+ (R03012, EC 1.1.1.23). Catalysed by histidinol dehydrogenase: BBKW_1439.
10) L-Histidinal => L-Histidine. L-Histidinal + H2O + NAD+ <=> L-Histidine + NADH + H+ (R01163, EC 1.1.1.23). Catalysed by histidinol dehydrogenase: BBKW_1439.

## Compounds on the reference map, across all species
L-Glutamate; 2-Oxoglutarate; L-Aspartate; 5-Phospho-alpha-D-ribose 1-diphosphate; L-Histidine; Carnosine; Histamine; N-Formimino-L-glutamate; Urocanate; L-Histidinol; N-Formyl-L-aspartate; N-Formyl-L-glutamate; L-Histidinol phosphate; N(pi)-Methyl-L-histidine; beta-Alanyl-N(pi)-methyl-L-histidine; 3-(Imidazol-4-yl)-2-oxopropyl phosphate; L-Histidinal; 1-(5-Phospho-D-ribosyl)-ATP; Phosphoribosyl-AMP; Imidazole-4-acetate; Imidazol-5-yl-pyruvate; N-Formimino-L-aspartate; 4-Imidazolone-5-propanoate; 1-(5-Phosphoribosyl)imidazole-4-acetate; D-erythro-1-(Imidazol-4-yl)glycerol 3-phosphate; 1-(5'-Phosphoribosyl)-5-amino-4-imidazolecarboxamide; 5-(5-Phospho-D-ribosylaminoformimino)-1-(5-phosphoribosyl)-imidazole-4-carboxamide; N-(5'-Phospho-D-1'-ribulosylformimino)-5-amino-1-(5''-phospho-D-ribosyl)-4-imidazolecarboxamide; N-Methylhistamine; Imidazole-4-acetaldehyde; (1-Ribosylimidazole)-4-acetate; 4-Imidazolone-5-acetate; 4-(beta-Acetylaminoethyl)imidazole; Hydantoin-5-propionate; Imidazole lactate; Ergothioneine; Thiourocanic acid; 4-Oxoglutaramate; Hercynine; Methylimidazole acetaldehyde; Methylimidazoleacetic acid; N-Carbamyl-L-glutamate; Isoglutamine; Formylisoglutamine; Dihydrourocanate; S-(Hercyn-2-yl)-L-cysteine S-oxide; gamma-L-Glutamyl-S-(hercyn-2-yl)-L-cysteine S-oxide

## Related pathways
Pentose phosphate pathway; Purine metabolism; Alanine, aspartate and glutamate metabolism
